Organism: Mycolicibacterium holsaticum. Proteins placed by automatic annotation (unreviewed entries).

Member: thymidylate synthase (EC 2.1.1.45). Genes: thyA (BHQ17_11110, A0A1E3RVW9)
  dUMP + (6R)-5,10-methylene-5,6,7,8-tetrahydrofolate = 7,8-dihydrofolate + dTMP [RHEA:12104]
Member: thymidylate synthase (FAD) (EC 2.1.1.148). Genes: thyX (BHQ17_28140, A0A1E3R2B0)
  dUMP + (6R)-5,10-methylene-5,6,7,8-tetrahydrofolate + NADPH + H(+) = dTMP + (6S)-5,6,7,8-tetrahydrofolate + NADP(+) [RHEA:29043]

Pathway: dTTP biosynthesis (pyrimidine metabolism) in Mycolicibacterium holsaticum.
